Glycosylphosphatidylinositol-anchor biosynthesis in Fusarium napiforme

Class: Glycolipid biosynthesis. Proteins placed by automatic annotation (unreviewed entries).

Other members. Genes: FNAPI_13514 (A0A8H5I5E1), FNAPI_13081 (A0A8H5I981), FNAPI_12846 (A0A8H5I9C1), FNAPI_9579 (A0A8H5IVQ3), FNAPI_9555 (A0A8H5IXN7), FNAPI_4481 (A0A8H5JQR2), FNAPI_4127 (A0A8H5JSH2), FNAPI_1497 (A0A8H5K199), FNAPI_895 (A0A8H5K6L4), FNAPI_13487 (A0A8H5MJZ9), FNAPI_11268 (A0A8H5MRD3), FNAPI_11112 (A0A8H5MRT5), FNAPI_8874 (A0A8H5MXW2), FNAPI_9051 (A0A8H5MZ18), FNAPI_4489 (A0A8H5NBL7), FNAPI_4614 (A0A8H5NCI3)
